Molybdopterin biosynthesis in Streptomyces diacarni

Class: Cofactor biosynthesis. Proteins placed by automatic annotation (unreviewed entries).

Member: molybdopterin molybdotransferase (EC 2.10.1.1). Genes: DTL70_31975 (A0A367E898), DTL70_02530 (A0A367FDL4)
  adenylyl-molybdopterin + molybdate = Mo-molybdopterin + AMP + H(+) [RHEA:35047]
Member: GTP 3',8-cyclase (EC 4.1.99.22). Genes: moaA (DTL70_06085, A0A367FAC0)
  GTP + AH2 + S-adenosyl-L-methionine = (8S)-3',8-cyclo-7,8-dihydroguanosine 5'-triphosphate + 5'-deoxyadenosine + L-methionine + A + H(+) [RHEA:49576]
Member: cyclic pyranopterin monophosphate synthase (EC 4.6.1.17). Genes: moaC (DTL70_02525, A0A367FCC5)
  (8S)-3',8-cyclo-7,8-dihydroguanosine 5'-triphosphate = cyclic pyranopterin phosphate + diphosphate [RHEA:49580]
Other members. Genes: DTL70_02520 (A0A367FE94)
